Candida_intermedia (sint-GEM): Vitamin B6 metabolism
Organism: Sungouiella intermedia
8 reactions and 4 genes.

1. 4-hydroxy-L-threonine synthase, EC 4.2.3.1
   4-(phosphonooxy)-L-threonine + H2O → 4-hydroxy-L-threonine + phosphate  (cytoplasm)
   Genes: YCR053W [Candida_intermedia@Seq_2531]
   Evidence: PMID 8082795

2. phosphoserine transaminase, EC 2.6.1.52
   3-phospho-hydroxypyruvate + L-glutamate → 2-oxoglutarate + 3-phospho-serine  (cytoplasm)
   Genes: YOR184W [Candida_intermedia@Seq_2669]
   Evidence: PMID 8017107

3. pyridoxamine 5'-phosphate oxidase, EC 1.4.3.5
   H2O + oxygen + pyridoxamine 5'-phosphate → ammonium + hydrogen peroxide + pyridoxal 5'-phosphate  (cytoplasm)
   Genes: YBR035C [Candida_intermedia@Seq_1544]

4. pyridoxine 5'-phosphate oxidase, EC 1.4.3.5
   oxygen + pyridoxine 5'-phosphate ⇌ hydrogen peroxide + pyridoxal 5'-phosphate  (cytoplasm)
   Genes: YBR035C [Candida_intermedia@Seq_1544]

5. pyridoxine oxidase, EC 1.4.3.5
   oxygen + pyridoxine → hydrogen peroxide + pyridoxal  (cytoplasm)
   Genes: YBR035C [Candida_intermedia@Seq_1544]

6. pyridoxal oxidase, EC 1.4.3.5
   ammonium + 2 H2O + 0.5 oxygen + pyridoxal → 2 hydrogen peroxide + pyridoxamine  (cytoplasm)
   Genes: YBR035C [Candida_intermedia@Seq_1544]

7. threonine synthase, EC 4.2.3.1
   H2O + O-phospho-L-homoserine → L-threonine + phosphate  (cytoplasm)
   Genes: YCR053W [Candida_intermedia@Seq_2531]
   Evidence: PMID 8082795

8. pyridoxine kinase, EC 2.7.1.35
   ATP + pyridoxine → ADP + H+ + pyridoxine 5'-phosphate  (cytoplasm)
   Genes: YEL029C [Candida_intermedia@Seq_3717]

Genes: YCR053W, YOR184W, YBR035C, YEL029C